Organism: Gordonia sputi NBRC 100414. Proteins placed by automatic annotation (unreviewed entries).

Sub-pathway: FAD from FMN
Step 1 of 1: FAD synthase (EC 2.7.7.2); riboflavin kinase (EC 2.7.1.26). Genes: ribC (GOSPT_046_00190, H5TYJ6)
  FMN + ATP + H(+) = FAD + diphosphate [RHEA:17237]
  riboflavin + ATP = FMN + ADP + H(+) [RHEA:14357]

Pathway: FAD biosynthesis (cofactor biosynthesis) in Gordonia sputi NBRC 100414.
